# RNA processing > organelle machinery > RNA modification > C-to-U RNA editing > PPR-type RNA editing factor activities > RNA editing factor (CRR2)

Organism: Avicennia marina
Source: MapMan bin assignment (PLAZA 5.0)

Genes assigned to this bin (1):
- MSTRG.18621

Identifier: 16.11.3.3.4.62
Parent bin: RNA processing > organelle machinery > RNA modification > C-to-U RNA editing > PPR-type RNA editing factor activities
